L-histidine degradation into L-glutamate in Micromonospora arborensis

Class: Amino-acid degradation. Proteins placed by automatic annotation (unreviewed entries).

Sub-pathway: N-formimidoyl-L-glutamate from L-histidine
Step 1 of 3: histidine ammonia-lyase (EC 4.3.1.3). Genes: hutH (C7C45_21650, A0A318NR09)
  L-histidine = trans-urocanate + NH4(+) [RHEA:21232]
Step 2 of 3: urocanate hydratase (EC 4.2.1.49). Genes: hutU (C7C45_21630, A0A318NG18)
  4-imidazolone-5-propanoate = trans-urocanate + H2O [RHEA:13101]
Step 3 of 3: imidazolonepropionase (EC 3.5.2.7). Genes: hutI (C7C45_21645, A0A318NJE1)
  4-imidazolone-5-propanoate + H2O = N-formimidoyl-L-glutamate [RHEA:23660]
